# MAPK signaling pathway - Pseudonaja textilis (eastern brown snake)
KEGG pathway ptex04010
Organism: Pseudonaja textilis (eastern brown snake) (Eukaryotes > Animals > Reptiles > Squamata)
Genes are placed on KEGG's reference pathway by orthology. The organism may not use every step.
Class: Environmental Information Processing > Signal transduction

The mitogen-activated protein kinase (MAPK) cascade is a highly conserved module that is involved in various cellular functions, including cell proliferation, differentiation and migration. Mammals express at least four distinctly regulated groups of MAPKs, extracellular signal-related kinases (ERK)-1/2, Jun amino-terminal kinases (JNK1/2/3), p38 proteins (p38alpha/beta/gamma/delta) and ERK5, that are activated by specific MAPKKs: MEK1/2 for ERK1/2, MKK3/6 for the p38, MKK4/7 (JNKK1/2) for the JNKs, and MEK5 for ERK5. Each MAPKK, however, can be activated by more than one MAPKKK, increasing the complexity and diversity of MAPK signalling. Presumably each MAPKKK confers responsiveness to distinct stimuli. For example, activation of ERK1/2 by growth factors depends on the MAPKKK c-Raf, but other MAPKKKs may activate ERK1/2 in response to pro-inflammatory stimuli.

Interactions and regulation (reference wiring, genes placed by orthology)
3',5'-Cyclic AMP activates RAPGEF2 and PRKACA/PRKACB.
RAPGEF2 activates HRAS group (HRAS, KRAS, NRAS, RRAS2, RRAS, MRAS, 113443525 [KRAS]).
HRAS group activates BRAF, RAF1 and ARAF.
HRAS group is linked to MAP3K1 (relation type not given).
ARAF activates MAP2K1 and MAP2K2 by phosphorylation.
MAP2K2 phosphorylates MAPK1/MAPK3.
MAPK1/MAPK3 binds LAMTOR3.
MAPK1/MAPK3 phosphorylates MAPT, STMN1, PLA2G4C group (PLA2G4C, PLA2G4F, PLA2G4A, 113439154 [PLA2G4], 113442234 [PLA2G4], 113438524 [PLA2G4], 113438533 [PLA2G4], 113438543 [PLA2G4], 113438555 [PLA2G4], 113438568 [PLA2G4], 113438574 [PLA2G4], 113438593 [PLA2G4]), MKNK2/MKNK1, RPS6KA2 group (RPS6KA2, RPS6KA3, RPS6KA1, RPS6KA6), ELK1, ELK4 and the complex of MYC + MAX.
LAMTOR3 binds MAP2K1 and MAP2K2.
MAP2K1 phosphorylates MAPK1/MAPK3.
RPS6KA2 group phosphorylates ATF4.
MKNK2/MKNK1 phosphorylates ATF4.
RAF1 phosphorylates MAP2K1 and MAP2K2.
BRAF phosphorylates MAP2K1 and MAP2K2.
MAP3K1 phosphorylates CHUK/IKBKB/IKBKG, MAP2K4, MAP2K1 and MAP2K2.
CHUK/IKBKB/IKBKG acts indirectly on NFKB1 group (NFKB1, NFKB2, RELA, RELB).
MAP2K4 binds MAPK8IP3, CRKL/CRK/113443596 [CRK], FLNA and ARRB1/ARRB2.
MAP2K4 phosphorylates MAPK9/MAPK10/MAPK8.
MAPK8IP3 binds MAP3K1.
MAPK9/MAPK10/MAPK8 binds MAPK8IP3 and CRKL/CRK/113443596 [CRK].
MAPK9/MAPK10/MAPK8 phosphorylates JUN/FOS, JUND, ELK1 and TP53.
MAPK9/MAPK10/MAPK8 inhibits NFATC1 and NFATC3 by phosphorylation.
PRKACA/PRKACB phosphorylates RAP1A/RAP1B.
RAP1A/RAP1B activates BRAF.
Diacylglycerol activates PRKCA/PRKCB/PRKCG and PRKACA/PRKACB.
PRKCA/PRKCB/PRKCG phosphorylates HRAS group and RAF1.
CACNA1A group (CACNA1A, CACNA1B, CACNA1C, CACNA1D, CACNA1E, CACNA1F, CACNA1G, CACNA1H, CACNA1I, CACNA1S, CACNA2D1, CACNA2D2, CACNA2D3, CACNA2D4, CACNB1, CACNB2, CACNB3, CACNB4, CACNG1, CACNG2, CACNG3, CACNG4, CACNG5, CACNG6, CACNG7, CACNG8, 113447751 [CACNA1S], 113450906 [CACNG7]) is linked to RASGRF1/RASGRF2 and RASGRP1 group (RASGRP1, RASGRP2, RASGRP3, RASGRP4) via Calcium cation.
RASGRP1 group activates HRAS group.
RASGRF1/RASGRF2 activates HRAS group.
EGF group (EGF, TGFA, AREG, FGF1, FGF2, FGF4, FGF3, FGF20, FGF22, FGF10, FGF9, FGF8, FGF7, FGF18, FGF5, FGF16, FGF19, FGF21, NGF, BDNF, NTF3, NTF4, INS, IGF1, IGF2, PDGFA, PDGFB, PDGFD, PDGFC, CSF1, KITLG, FLT3LG, VEGFB, VEGFA, PGF, VEGFC, HGF, ANGPT1, ANGPT2, ANGPT4, EFNA2, EFNA1, EFNA3, EFNA4, EFNA5, GDNF, NRTN, 113447269 [EREG], 113433020 [FGF23], 113433118 [FGF23], 113433182 [FGF23], 113450301 [VEGFA], 113453195 [VEGFA], 113437585 [ANGPT2]) activates EGFR group (EGFR, ERBB2, ERBB3, ERBB4, FGFR1, FGFR2, FGFR3, FGFR4, NGFR, NTRK1, NTRK2, INSR, IGF1R, PDGFRA, PDGFRB, CSF1R, KIT, FLT3, FLT1, FLT4, KDR, MET, TEK, EPHA2, RET, 113445646 [FGFR1], 113451676 [NGFR], 113437917 [FLT1]).
GNA12/GNG12 activates RASA2.
RASA2 inhibits HRAS group.
SOS1/SOS2 binds GRB2.
SOS1/SOS2 activates HRAS group.
GRB2 binds EGFR group.
NF1 inhibits HRAS group.
RASA1 inhibits HRAS group.
PTPRR group (PTPRR, PTPN5, PTPN7, DUSP3) inhibits MAPK1/MAPK3 by dephosphorylation.
DUSP1 group (DUSP1, DUSP5, DUSP2, DUSP8, DUSP7, DUSP16, DUSP4, DUSP6, DUSP10) inhibits MAPK1/MAPK3 by dephosphorylation.
HSPA8 group (HSPA8, 113451409 [HSPA1_6_8], 113449161 [HSPA1_6_8], 113449210 [HSPA1_6_8]) inhibits MAPK9/MAPK10/MAPK8.
PPP3CC group (PPP3CC, PPP3CA, PPP3R1, 113445645 [PPP3C]) dephosphorylates NFATC1 and NFATC3.
The complex of SRF + ELK4 + ELK1 induces expression of FOS.
SRF binds ELK1 and ELK4.
RAC1 group (RAC1, CDC42, RAC2, RAC3) activates MAP3K1 and PAK1/PAK2.
PAK1/PAK2 phosphorylates MAP3K2/MAP3K3/113447966 [MAP3K3].
MAP4K4/NRK phosphorylates MAP3K1.
MAP4K3 phosphorylates MAP3K1.
MAP3K9/MAP3K21 phosphorylates MAP2K7.
MAP2K7 binds MAPK8IP3.
MAP2K7 phosphorylates MAPK9/MAPK10/MAPK8.
MAP3K8 phosphorylates MAP3K14, CHUK/IKBKB/IKBKG, MAP2K1 and MAP2K2.
MAP3K14 acts indirectly on NFKB1 group.
MAP3K14 phosphorylates CHUK/IKBKB/IKBKG.
PPM1A inhibits MAP2K3, MAP2K6, MAP2K7 and MAP2K4 by dephosphorylation.
MAP2K6 phosphorylates MAPK11 group (MAPK11, MAPK12, MAPK13, MAPK14, 113447763 [P38], 113447794 [P38]).
MAPK11 group phosphorylates ATF2, ELK1, TP53, ELK4, DDIT3, MAX, MEF2C, MAPKAPK5, MAPKAPK2/MAPKAPK3, RPS6KA5/RPS6KA4 and CDC25B.
RPS6KA5/RPS6KA4 phosphorylates ATF4.
MAPKAPK2/MAPKAPK3 phosphorylates HSPB1 and ATF4.
MAPKAPK5 phosphorylates HSPB1.
MAP2K3 phosphorylates MAPK11 group.
MAPK8IP1/MAPK8IP2 binds MAPK9/MAPK10/MAPK8, MAP2K7, MAP3K11 and MAP4K1.
MAP4K1 phosphorylates MAP3K11.
MAP3K11 binds MAPK8IP3.
MAP3K11 phosphorylates MAP2K7.
DUSP5 group (DUSP5, DUSP2, DUSP8, DUSP7, DUSP16, DUSP4, DUSP10) inhibits MAPK9/MAPK10/MAPK8 and MAPK11 group by dephosphorylation.
MECOM/113439707 [MECOM] inhibits MAPK9/MAPK10/MAPK8.
TNF activates 113444433 [TNFRSF1A].
113444433 [TNFRSF1A] is linked to TRADD (relation type not given).
TRADD activates TRAF2.
TRADD indirectly activates CASP3.
CASP3 activates STK4/STK3, PAK1/PAK2 and MAP3K1.
TRAF2 activates MAP4K2, MAP3K5, MAP3K1 and TAB1.
TAB1 activates MAP3K7.
MAP3K7 phosphorylates MAP3K14, CHUK/IKBKB/IKBKG, MAP2K3, MAP2K6 and NLK/113443577 [NLK].
MAP3K5 phosphorylates MAP2K3 and MAP2K6.
IL1B activates IL1R1/IL1RAP.
IL1R1/IL1RAP activates MYD88.
MYD88 activates IRAK1/IRAK4.
IRAK1/IRAK4 indirectly activates TRAF6.
TRAF6 binds TAB1.
FASLG activates FAS.
TGFB1/TGFB2/TGFB3 activates TGFBR2/TGFBR1/113441236 [TGFBR2].
MAP3K12/MAP3K13 phosphorylates MAP2K7.
MAP3K20 phosphorylates MAP2K7.
MAP3K6 phosphorylates MAP2K3 and MAP2K6.
AKT2/AKT3/AKT1 inhibits MAP3K5 and MAP2K4 by phosphorylation.
PTPRR group inhibits MAPK9/MAPK10/MAPK8 and MAPK11 group by dephosphorylation.
GADD45B/GADD45A/GADD45G activates MAP3K4.
MAP3K4 activates MAP2K3 and MAP2K6 by phosphorylation.
TAB2 binds TRAF6.
TAB2 activates MAP3K7.
ECSIT binds TRAF6.
TAOK1/TAOK2/113451306 [TAO] activates MAP2K3 and MAP2K6 by phosphorylation.
PPM1B inhibits MAP3K7 by dephosphorylation.
PPP5C inhibits MAP3K5 by dephosphorylation.
MAP2K5 phosphorylates MAPK7.
MAPK7 phosphorylates NR4A1.

Genes
CACNA1A (113433536): voltage-dependent P/Q-type calcium channel subunit alpha-1A [K04344]
CACNA1B (113443835): LOW QUALITY PROTEIN: voltage-dependent N-type calcium channel subunit alpha-1B [K04849]
CACNA1C (113447447): voltage-dependent L-type calcium channel subunit alpha-1C [K04850]
CACNA1D (113449745): voltage-dependent L-type calcium channel subunit alpha-1D [K04851]
CACNA1E (113438079): voltage-dependent R-type calcium channel subunit alpha-1E [K04852]
CACNA1F (113443408): LOW QUALITY PROTEIN: voltage-dependent L-type calcium channel subunit alpha-1F [K04853]
CACNA1G (113436966): voltage-dependent T-type calcium channel subunit alpha-1G [K04854]
CACNA1H (113438860): LOW QUALITY PROTEIN: voltage-dependent T-type calcium channel subunit alpha-1H [K04855]
CACNA1I (113433807): voltage-dependent T-type calcium channel subunit alpha-1I [K04856]
CACNA1S (113446940): voltage-dependent L-type calcium channel subunit alpha-1S-like [K04857]
113447751: voltage-dependent L-type calcium channel subunit alpha-1S-like [K04857]
CACNA2D1 (113436564): voltage-dependent calcium channel subunit alpha-2/delta-1 isoform X1 [K04858]
CACNA2D2 (113453910): voltage-dependent calcium channel subunit alpha-2/delta-2 isoform X1 [K04859]
CACNA2D3 (113449736): voltage-dependent calcium channel subunit alpha-2/delta-3 [K04860]
CACNA2D4 (113437976): voltage-dependent calcium channel subunit alpha-2/delta-4 [K04861]
CACNB1 (113447383): voltage-dependent L-type calcium channel subunit beta-1 [K04862]
CACNB2 (113446447): voltage-dependent L-type calcium channel subunit beta-2 [K04863]
CACNB3 (113445485): voltage-dependent L-type calcium channel subunit beta-3 [K04864]
CACNB4 (113434160): voltage-dependent L-type calcium channel subunit beta-4 [K04865]
CACNG1 (113443116): voltage-dependent calcium channel gamma-1 subunit [K04866]
CACNG2 (113435837): voltage-dependent calcium channel gamma-2 subunit [K04867]
CACNG3 (113438992): voltage-dependent calcium channel gamma-3 subunit [K04868]
CACNG4 (113443141): voltage-dependent calcium channel gamma-4 subunit [K04869]
CACNG5 (113443187): voltage-dependent calcium channel gamma-5 subunit [K04870]
CACNG6 (113443683): voltage-dependent calcium channel gamma-6 subunit isoform X1 [K04871]
113450906: voltage-dependent calcium channel gamma-7 subunit-like [K04872]
CACNG7 (113443650): voltage-dependent calcium channel gamma-7 subunit [K04872]
CACNG8 (113443633): voltage-dependent calcium channel gamma-8 subunit [K04873]
PRKACA (113433613): cAMP-dependent protein kinase catalytic subunit alpha isoform X1 [K04345; EC 2.7.11.11]
PRKACB (113436070): cAMP-dependent protein kinase catalytic subunit beta isoform X1 [K04345; EC 2.7.11.11]
PRKCA (113443192): protein kinase C alpha type [K02677; EC 2.7.11.13]
PRKCB (113438611): protein kinase C beta type isoform X1 [K19662; EC 2.7.11.13]
PRKCG (113443569): protein kinase C gamma type [K19663; EC 2.7.11.13]
GNA12 (113438808): guanine nucleotide-binding protein subunit alpha-12 [K04346]
GNG12 (113436029): guanine nucleotide-binding protein G(I)/G(S)/G(O) subunit gamma-12 [K04347]
PPP3CC (113445606): serine/threonine-protein phosphatase 2B catalytic subunit gamma isoform isoform X1 [K04348; EC 3.1.3.16]
113445645: serine/threonine-protein phosphatase 2B catalytic subunit gamma isoform isoform X1 [K04348; EC 3.1.3.16]
PPP3CA (113434821): serine/threonine-protein phosphatase 2B catalytic subunit alpha isoform isoform X1 [K04348; EC 3.1.3.16]
PPP3R1 (113444200): calcineurin subunit B type 1 [K06268]
RASGRF1 (113442027): ras-specific guanine nucleotide-releasing factor 1 isoform X1 [K04349]
RASGRF2 (113448038): ras-specific guanine nucleotide-releasing factor 2 [K12326]
RASGRP1 (113442707): RAS guanyl-releasing protein 1 isoform X1 [K04350]
RASGRP2 (113447484): RAS guanyl-releasing protein 2 isoform X1 [K12361]
RASGRP3 (113433142): ras guanyl-releasing protein 3 [K12362]
RASGRP4 (113446037): RAS guanyl-releasing protein 4 [K12363]
RAPGEF2 (113435947): rap guanine nucleotide exchange factor 2 [K08018]
NF1 (113442596): neurofibromin isoform X1 [K08052]
RASA1 (113445028): ras GTPase-activating protein 1 [K04352]
RASA2 (113436863): ras GTPase-activating protein 2 isoform X1 [K08053]
RAP1A (113444272): ras-related protein Rap-1A [K04353]
RAP1B (113435814): ras-related protein Rap-1b [K07836]
EGF (113434620): pro-epidermal growth factor [K04357]
TGFA (113445878): protransforming growth factor alpha [K08774]
113447269: proepiregulin-like [K09784]
AREG (113447268): amphiregulin [K09782]
FGF1 (113433550): fibroblast growth factor 1 [K18496]
FGF2 (113434610): fibroblast growth factor 2 [K18497]
FGF4 (113438930): fibroblast growth factor 4 [K04358]
FGF3 (113438941): fibroblast growth factor 3 [K04358]
FGF20 (113434575): fibroblast growth factor 20 [K04358]
FGF22 (113435243): fibroblast growth factor 22 [K04358]
FGF10 (113446612): fibroblast growth factor 10 [K04358]
FGF9 (113441710): fibroblast growth factor 9 [K04358]
FGF8 (113436608): fibroblast growth factor 8 [K04358]
FGF7 (113442346): fibroblast growth factor 7 [K04358]
FGF18 (113442671): LOW QUALITY PROTEIN: fibroblast growth factor 18 [K04358]
FGF5 (113448288): fibroblast growth factor 5 [K04358]
FGF16 (113437951): fibroblast growth factor 16 [K04358]
FGF19 (113438920): fibroblast growth factor 19 [K22603]
FGF21 (113443668): fibroblast growth factor 21 [K22429]
113433020: fibroblast growth factor 23-like [K22428]
113433118: fibroblast growth factor 23-like [K22428]
113433182: fibroblast growth factor 23-like [K22428]
NGF (113444273): beta-nerve growth factor [K02582]
BDNF (113438878): brain-derived neurotrophic factor [K04355]
NTF3 (113437121): neurotrophin-3 [K04356]
NTF4 (113442917): neurotrophin-4 [K12457]
INS (113440221): insulin [K04526]
IGF1 (113455259): insulin-like growth factor I isoform X1 [K05459]
IGF2 (113440276): insulin-like growth factor II [K13769]
PDGFA (113438773): platelet-derived growth factor subunit A isoform X1 [K04359]
PDGFB (113433737): platelet-derived growth factor subunit B [K17386]
PDGFD (113440508): platelet-derived growth factor D isoform X1 [K05450]
PDGFC (113435877): platelet-derived growth factor C [K05450]
CSF1 (113440646): macrophage colony-stimulating factor 1 [K05453]
KITLG (113435258): kit ligand isoform X1 [K05461]
FLT3LG (113443652): fms-related tyrosine kinase 3 ligand [K05454]
113450301: snake venom vascular endothelial growth factor toxin HF-like [K05448]
VEGFB (113453194): vascular endothelial growth factor A-like [K05448]
113453195: vascular endothelial growth factor A-like [K05448]
VEGFA (113433163): vascular endothelial growth factor A isoform X1 [K05448]
PGF (113439386): placenta growth factor isoform X1 [K16859]
VEGFC (113435705): vascular endothelial growth factor C [K05449]
HGF (113436578): hepatocyte growth factor isoform X1 [K05460]
ANGPT1 (113438254): angiopoietin-1 [K05465]
113437585: angiopoietin-2-like [K05466]
ANGPT2 (113432934): angiopoietin-2 [K05466]
ANGPT4 (113450131): angiopoietin-4 [K05467]
EFNA2 (113435329): ephrin-A2 [K05462]
EFNA1 (113446663): ephrin-A1 [K05462]
EFNA3 (113446669): ephrin-A3 isoform X1 [K05462]
EFNA4 (113446715): ephrin-A4 [K05462]
EFNA5 (113448853): ephrin-A5 isoform X1 [K05462]
GDNF (113445192): glial cell line-derived neurotrophic factor isoform X1 [K05452]
NRTN (113451103): neurturin [K25414]
EGFR (113437354): epidermal growth factor receptor [K04361; EC 2.7.10.1]
ERBB2 (113447396): receptor tyrosine-protein kinase erbB-2 [K05083; EC 2.7.10.1]
ERBB3 (113443089): receptor tyrosine-protein kinase erbB-3 [K05084; EC 2.7.10.1]
ERBB4 (113440942): LOW QUALITY PROTEIN: receptor tyrosine-protein kinase erbB-4 [K05085; EC 2.7.10.1]
FGFR1 (113445594): fibroblast growth factor receptor 1-like isoform X1 [K04362; EC 2.7.10.1]
113445646: fibroblast growth factor receptor 1 isoform X1 [K04362; EC 2.7.10.1]
FGFR2 (113439153): fibroblast growth factor receptor 2 isoform X1 [K05093; EC 2.7.10.1]
FGFR3 (113449380): fibroblast growth factor receptor 3 isoform X1 [K05094; EC 2.7.10.1]
FGFR4 (113455189): fibroblast growth factor receptor 4 [K05095; EC 2.7.10.1]
113451676: tumor necrosis factor receptor superfamily member 16-like [K02583]
NGFR (113442961): tumor necrosis factor receptor superfamily member 16 [K02583]
NTRK1 (113449167): high affinity nerve growth factor receptor isoform X1 [K03176; EC 2.7.10.1]
NTRK2 (113438479): BDNF/NT-3 growth factors receptor isoform X1 [K04360; EC 2.7.10.1]
INSR (113435201): insulin receptor [K04527; EC 2.7.10.1]
IGF1R (113442022): insulin-like growth factor 1 receptor [K05087; EC 2.7.10.1]
PDGFRA (113435807): platelet-derived growth factor receptor alpha [K04363; EC 2.7.10.1]
PDGFRB (113433810): platelet-derived growth factor receptor beta isoform X1 [K05089; EC 2.7.10.1]
CSF1R (113433809): macrophage colony-stimulating factor 1 receptor isoform X1 [K05090; EC 2.7.10.1]
KIT (113435806): mast/stem cell growth factor receptor Kit [K05091; EC 2.7.10.1]
FLT3 (113441673): receptor-type tyrosine-protein kinase FLT3 [K05092; EC 2.7.10.1]
FLT1 (113441696): vascular endothelial growth factor receptor 1 [K05096; EC 2.7.10.1]
113437917: vascular endothelial growth factor receptor kdr-like isoform X1 [K05096; EC 2.7.10.1]
FLT4 (113433804): vascular endothelial growth factor receptor 3 [K05097; EC 2.7.10.1]
KDR (113435930): vascular endothelial growth factor receptor 2 [K05098; EC 2.7.10.1]
MET (113444350): hepatocyte growth factor receptor [K05099; EC 2.7.10.1]
TEK (113444605): angiopoietin-1 receptor [K05121; EC 2.7.10.1]
EPHA2 (113446251): ephrin type-A receptor 2 [K05103; EC 2.7.10.1]
RET (113445411): proto-oncogene tyrosine-protein kinase receptor Ret [K05126; EC 2.7.10.1]
GRB2 (113437138): growth factor receptor-bound protein 2 [K04364]
SOS1 (113433387): son of sevenless homolog 1 [K03099]
SOS2 (113435148): son of sevenless homolog 2 isoform X1 [K03099]
HRAS (113440320): GTPase HRas [K02833]
KRAS (113441228): GTPase KRas isoform X1 [K07827]
113443525: GTPase KRas [K07827]
NRAS (113444286): GTPase NRas [K07828]
RRAS2 (113440235): ras-related protein R-Ras2 [K07830]
RRAS (113442894): ras-related protein R-Ras [K07830]
MRAS (113441159): ras-related protein M-Ras [K07831]
ARAF (113443282): serine/threonine-protein kinase A-Raf isoform X1 [K08845; EC 2.7.11.1]
BRAF (113451893): serine/threonine-protein kinase B-raf [K04365; EC 2.7.11.1]
RAF1 (113452732): RAF proto-oncogene serine/threonine-protein kinase isoform X1 [K04366; EC 2.7.11.1]
MAP2K1 (113442026): dual specificity mitogen-activated protein kinase kinase 1 [K04368; EC 2.7.12.2]
MAP2K2 (113450336): dual specificity mitogen-activated protein kinase kinase 2 [K04369; EC 2.7.12.2]
LAMTOR3 (113434827): ragulator complex protein LAMTOR3 [K04370]
MAPK1 (113446490): mitogen-activated protein kinase 1 [K04371; EC 2.7.11.24]
MAPK3 (113443485): mitogen-activated protein kinase 1-like [K04371; EC 2.7.11.24]
MKNK2 (113435269): MAP kinase-interacting serine/threonine-protein kinase 2 [K04372; EC 2.7.11.1]
MKNK1 (113440693): MAP kinase-interacting serine/threonine-protein kinase 1 [K04372; EC 2.7.11.1]
RPS6KA2 (113439301): ribosomal protein S6 kinase alpha-2 [K04373; EC 2.7.11.1]
RPS6KA3 (113445233): ribosomal protein S6 kinase alpha-3 isoform X1 [K04373; EC 2.7.11.1]
RPS6KA1 (113437513): ribosomal protein S6 kinase alpha-1 isoform X1 [K04373; EC 2.7.11.1]
RPS6KA6 (113437847): ribosomal protein S6 kinase alpha-6 [K04373; EC 2.7.11.1]
ATF4 (113433792): cyclic AMP-dependent transcription factor ATF-4 [K04374]
ELK1 (113443232): ETS domain-containing protein Elk-1 [K04375]
ELK4 (113446148): ETS domain-containing protein Elk-4 [K04376]
MYC (113438317): myc proto-oncogene protein isoform X1 [K04377]
SRF (113433345): serum response factor isoform X1 [K04378]
FOS (113443590): proto-oncogene c-Fos [K04379]
MAPT (113447380): microtubule-associated protein tau isoform X1 [K04380]
STMN1 (113437530): stathmin [K04381]
113439154: cytosolic phospholipase A2 epsilon-like [K16342; EC 3.1.1.4]
PLA2G4C (113451488): cytosolic phospholipase A2 gamma [K16342; EC 3.1.1.4]
PLA2G4F (113442223): cytosolic phospholipase A2 zeta [K16342; EC 3.1.1.4]
113442234: cytosolic phospholipase A2 epsilon-like isoform X1 [K16342; EC 3.1.1.4]
PLA2G4A (113438047): cytosolic phospholipase A2 [K16342; EC 3.1.1.4]
113438524: cytosolic phospholipase A2 zeta-like [K16342; EC 3.1.1.4]
113438533: cytosolic phospholipase A2 epsilon-like [K16342; EC 3.1.1.4]
113438543: cytosolic phospholipase A2 epsilon-like [K16342; EC 3.1.1.4]
113438555: cytosolic phospholipase A2 epsilon-like [K16342; EC 3.1.1.4]
113438568: cytosolic phospholipase A2 epsilon-like [K16342; EC 3.1.1.4]
113438574: cytosolic phospholipase A2 epsilon-like [K16342; EC 3.1.1.4]
113438593: cytosolic phospholipase A2 beta-like [K16342; EC 3.1.1.4]
TNF (113449096): tumor necrosis factor [K03156]
IL1B (113445875): interleukin-1 beta [K04519]
TGFB1 (113445961): transforming growth factor beta-1 [K13375]
TGFB2 (113433267): transforming growth factor beta-2 [K13376]
TGFB3 (113443688): transforming growth factor beta-3 [K13377]
113444433: tumor necrosis factor receptor superfamily member 1A-like [K03158]
IL1R1 (113440769): interleukin-1 receptor type 1-like isoform X1 [K04386]
IL1RAP (113451499): interleukin-1 receptor accessory protein [K04723]
TGFBR1 (113437392): TGF-beta receptor type-1 isoform X1 [K04674; EC 2.7.11.30]
113441236: TGF-beta receptor type-2-like [K04388; EC 2.7.11.30]
TGFBR2 (113441269): TGF-beta receptor type-2 [K04388; EC 2.7.11.30]
FASLG (113438172): tumor necrosis factor ligand superfamily member 6 [K04389]
FAS (113452963): tumor necrosis factor receptor superfamily member 6-like [K04390]
RAC1 (113438763): ras-related C3 botulinum toxin substrate 1 isoform X1 [K04392]
RAC2 (113433327): ras-related C3 botulinum toxin substrate 2 [K07860]
RAC3 (113437082): ras-related C3 botulinum toxin substrate 3 [K07861]
CDC42 (113451601): cell division control protein 42 homolog [K04393]
TRADD (113445309): tumor necrosis factor receptor type 1-associated DEATH domain protein [K03171]
CASP3 (113434641): caspase-3 [K02187; EC 3.4.22.56]
TRAF2 (113443864): TNF receptor-associated factor 2 [K03173; EC 2.3.2.27]
MYD88 (113447969): myeloid differentiation primary response protein MyD88 [K04729]
IRAK1 (113443218): interleukin-1 receptor-associated kinase 1 [K04730; EC 2.7.11.1]
IRAK4 (113447567): interleukin-1 receptor-associated kinase 4 [K04733; EC 2.7.11.1]
TRAF6 (113440701): TNF receptor-associated factor 6 [K03175; EC 2.3.2.27]
GADD45B (113451154): growth arrest and DNA damage-inducible protein GADD45 beta [K04402]
GADD45A (113436028): growth arrest and DNA damage-inducible protein GADD45 alpha [K04402]
GADD45G (113438516): growth arrest and DNA damage-inducible protein GADD45 gamma [K04402]
TAB1 (113433754): TGF-beta-activated kinase 1 and MAP3K7-binding protein 1 [K04403]
TAB2 (113439674): TGF-beta-activated kinase 1 and MAP3K7-binding protein 2 [K04404]
ECSIT (113446880): evolutionarily conserved signaling intermediate in Toll pathway, mitochondrial [K04405]
MAP4K3 (113433384): mitogen-activated protein kinase kinase kinase kinase 3 isoform X1 [K04406; EC 2.7.11.1]
MAP4K4 (113440767): mitogen-activated protein kinase kinase kinase kinase 4 isoform X1 [K04407; EC 2.7.11.1]
NRK (113437755): nik-related protein kinase isoform X1 [K04407; EC 2.7.11.1]
MAP4K1 (113445953): mitogen-activated protein kinase kinase kinase kinase 1 [K04408; EC 2.7.11.1]
PAK1 (113440497): serine/threonine-protein kinase PAK 1 [K04409; EC 2.7.11.1]
PAK2 (113436796): serine/threonine-protein kinase PAK 2 [K04410; EC 2.7.11.1]
STK4 (113434402): serine/threonine-protein kinase 4 isoform X1 [K04411]
STK3 (113439872): serine/threonine-protein kinase 3 [K04412]
MAP4K2 (113447459): mitogen-activated protein kinase kinase kinase kinase 2 [K04414; EC 2.7.11.1]
MAP3K8 (113442468): mitogen-activated protein kinase kinase kinase 8 isoform X1 [K04415; EC 2.7.11.25]
MAP3K1 (113446900): mitogen-activated protein kinase kinase kinase 1 [K04416; EC 2.7.11.25]
MAP3K11 (113447461): mitogen-activated protein kinase kinase kinase 11 [K04419; EC 2.7.11.25]
MAP3K2 (113441211): mitogen-activated protein kinase kinase kinase 2 [K04420; EC 2.7.11.25]
MAP3K3 (113447218): mitogen-activated protein kinase kinase kinase 3 isoform X1 [K04421; EC 2.7.11.25]
113447966: mitogen-activated protein kinase kinase kinase 3-like [K04421; EC 2.7.11.25]
MAP3K9 (113438496): mitogen-activated protein kinase kinase kinase 9 [K04417; EC 2.7.11.25]
MAP3K21 (113439361): mitogen-activated protein kinase kinase kinase 21 isoform X1 [K17534; EC 2.7.11.25]
MAP3K12 (113445523): mitogen-activated protein kinase kinase kinase 12 [K04423; EC 2.7.11.25]
MAP3K13 (113436766): mitogen-activated protein kinase kinase kinase 13 [K04422; EC 2.7.11.25]
MAP3K20 (113434068): mitogen-activated protein kinase kinase kinase 20 isoform X1 [K04424; EC 2.7.11.25]
MAP3K6 (113437497): mitogen-activated protein kinase kinase kinase 6 [K04425; EC 2.7.11.25]
MAP3K5 (113439618): mitogen-activated protein kinase kinase kinase 5 [K04426; EC 2.7.11.25]
MAP3K7 (113455385): mitogen-activated protein kinase kinase kinase 7 isoform X1 [K04427; EC 2.7.11.25]
MAP3K4 (113439289): mitogen-activated protein kinase kinase kinase 4 isoform X1 [K04428; EC 2.7.11.25]
113451306: serine/threonine-protein kinase TAO2-like [K04429; EC 2.7.11.1]
TAOK1 (113451391): serine/threonine-protein kinase TAO1 [K04429; EC 2.7.11.1]
TAOK2 (113443571): serine/threonine-protein kinase TAO2 isoform X1 [K04429; EC 2.7.11.1]
MAP2K4 (113437210): dual specificity mitogen-activated protein kinase kinase 4 isoform X1 [K04430; EC 2.7.12.2]
MAP2K7 (113433617): dual specificity mitogen-activated protein kinase kinase 7 isoform X1 [K04431; EC 2.7.12.2]
MAP2K3 (113438784): dual specificity mitogen-activated protein kinase kinase 3 isoform X1 [K04432; EC 2.7.12.2]
MAP2K6 (113436987): dual specificity mitogen-activated protein kinase kinase 6 [K04433; EC 2.7.12.2]
MAPK8IP1 (113438415): C-Jun-amino-terminal kinase-interacting protein 1 [K04434]
MAPK8IP2 (113450640): C-Jun-amino-terminal kinase-interacting protein 2 [K04435]
MAPK8IP3 (113438711): C-Jun-amino-terminal kinase-interacting protein 3 isoform X1 [K04436]
FLNA (113443323): filamin-A isoform X1 [K04437]
CRKL (113447037): crk-like protein [K04438]
113443596: crk-like protein [K04438]
CRK (113449997): adapter molecule crk [K04438]
ARRB1 (113451258): beta-arrestin-1-like [K04439]
ARRB2 (113453780): beta-arrestin-2 [K04439]
MAPK9 (113433784): mitogen-activated protein kinase 9 isoform X1 [K04440; EC 2.7.11.24]
MAPK10 (113434600): mitogen-activated protein kinase 10 isoform X1 [K04440; EC 2.7.11.24]
MAPK8 (113449402): mitogen-activated protein kinase 8 isoform X1 [K04440; EC 2.7.11.24]
MAPK11 (113445070): mitogen-activated protein kinase 11 [K04441; EC 2.7.11.24]
MAPK12 (113445079): mitogen-activated protein kinase 12 isoform X1 [K04441; EC 2.7.11.24]
MAPK13 (113446951): p38 MAP kinase [K04441; EC 2.7.11.24]
MAPK14 (113446987): p38 MAP kinase [K04441; EC 2.7.11.24]
113447763: p38 MAP kinase [K04441; EC 2.7.11.24]
113447794: p38 MAP kinase [K04441; EC 2.7.11.24]
MAPKAPK5 (113448708): MAP kinase-activated protein kinase 5 isoform X1 [K04442; EC 2.7.11.1]
MAPKAPK2 (113446087): MAP kinase-activated protein kinase 2 [K04443; EC 2.7.11.1]
MAPKAPK3 (113453848): MAP kinase-activated protein kinase 3 isoform X1 [K04444; EC 2.7.11.1]
RPS6KA5 (113444322): ribosomal protein S6 kinase alpha-5 isoform X1 [K04445; EC 2.7.11.1]
RPS6KA4 (113446631): ribosomal protein S6 kinase alpha-4 [K16510; EC 2.7.11.1]
CDC25B (113451716): M-phase inducer phosphatase 2-like [K05866; EC 3.1.3.48]
NFATC1 (113435562): nuclear factor of activated T-cells, cytoplasmic 1 isoform X1 [K04446]
NFATC3 (113445107): nuclear factor of activated T-cells, cytoplasmic 3 [K17333]
JUN (113440637): transcription factor AP-1 [K04448]
JUND (113435225): transcription factor jun-D [K04449]
ATF2 (113434057): cyclic AMP-dependent transcription factor ATF-2 isoform X1 [K04450]
TP53 (113451334): cellular tumor antigen p53 [K04451]
DDIT3 (113444919): DNA damage-inducible transcript 3 protein [K04452]
MAX (113441118): protein max isoform X1 [K04453]
MEF2C (113448256): myocyte-specific enhancer factor 2C isoform X1 [K04454]
HSPB1 (113441584): heat shock protein beta-1 [K04455]
AKT2 (113450329): RAC-beta serine/threonine-protein kinase isoform X1 [K04456; EC 2.7.11.1]
AKT3 (113439387): RAC-gamma serine/threonine-protein kinase isoform X1 [K04456; EC 2.7.11.1]
AKT1 (113435046): RAC-alpha serine/threonine-protein kinase [K04456; EC 2.7.11.1]
PPM1A (113435083): protein phosphatase 1A isoform X1 [K04457; EC 3.1.3.16]
PTPRR (113436652): receptor-type tyrosine-protein phosphatase R [K04458; EC 3.1.3.48]
PTPN5 (113440211): tyrosine-protein phosphatase non-receptor type 5 [K18018; EC 3.1.3.48]
PTPN7 (113444269): tyrosine-protein phosphatase non-receptor type 7 isoform X1 [K18019; EC 3.1.3.48]
DUSP1 (113433686): dual specificity protein phosphatase 1 [K21278; EC 3.1.3.16, 3.1.3.48]
DUSP5 (113439097): dual specificity protein phosphatase 5 [K04459; EC 3.1.3.16, 3.1.3.48]
DUSP2 (113445825): dual specificity protein phosphatase 2 [K04459; EC 3.1.3.16, 3.1.3.48]
DUSP8 (113440370): dual specificity protein phosphatase 8 [K04459; EC 3.1.3.16, 3.1.3.48]
DUSP7 (113453525): dual specificity protein phosphatase 7 [K04459; EC 3.1.3.16, 3.1.3.48]
DUSP16 (113437289): dual specificity protein phosphatase 16 [K04459; EC 3.1.3.16, 3.1.3.48]
DUSP4 (113444117): dual specificity protein phosphatase 4 [K04459; EC 3.1.3.16, 3.1.3.48]
DUSP6 (113435250): dual specificity protein phosphatase 6 [K21946; EC 3.1.3.16, 3.1.3.48]
DUSP10 (113433252): dual specificity protein phosphatase 10 [K20216; EC 3.1.3.16, 3.1.3.48]
DUSP3 (113442897): dual specificity protein phosphatase 3 [K17614; EC 3.1.3.16, 3.1.3.48]
PPP5C (113446063): serine/threonine-protein phosphatase 5 [K04460; EC 3.1.3.16]
PPM1B (113433321): protein phosphatase 1B isoform X1 [K04461; EC 3.1.3.16]
113451409: heat shock cognate 71 kDa protein-like [K03283]
HSPA8 (113441797): heat shock cognate 71 kDa protein [K03283]
113449161: heat shock 70 kDa protein II-like [K03283]
113449210: heat shock 70 kDa protein-like [K03283]
113439707: MDS1 and EVI1 complex locus protein-like [K04462; EC 2.1.1.367]
MECOM (113439788): MDS1 and EVI1 complex locus protein isoform X1 [K04462; EC 2.1.1.367]
MAP2K5 (113442010): dual specificity mitogen-activated protein kinase kinase 5 [K04463; EC 2.7.12.2]
MAPK7 (113449965): mitogen-activated protein kinase 7 [K04464; EC 2.7.11.24]
NR4A1 (113447350): nuclear receptor subfamily 4 group A member 1 isoform X1 [K04465]
MAP3K14 (113447838): mitogen-activated protein kinase kinase kinase 14 [K04466; EC 2.7.11.25]
CHUK (113449389): inhibitor of nuclear factor kappa-B kinase subunit alpha [K04467; EC 2.7.11.10]
IKBKB (113445889): inhibitor of nuclear factor kappa-B kinase subunit beta [K07209; EC 2.7.11.10]
IKBKG (113443435): NF-kappa-B essential modulator isoform X1 [K07210]
NLK (113442555): serine/threonine-protein kinase NLK isoform X1 [K04468; EC 2.7.11.24]
113443577: serine/threonine-protein kinase NLK2-like [K04468; EC 2.7.11.24]
NFKB1 (113434817): nuclear factor NF-kappa-B p105 subunit [K02580]
NFKB2 (113445367): nuclear factor NF-kappa-B p100 subunit [K04469]
RELA (113446671): transcription factor p65 isoform X1 [K04735]
RELB (113445963): transcription factor RelB [K09253]

Compounds on the reference map, across all species
Calcium cation; Diacylglycerol; Lipopolysaccharide; 3',5'-Cyclic AMP; D-myo-Inositol 1,4,5-trisphosphate

Related pathways
Phosphatidylinositol signaling system; Cell cycle; p53 signaling pathway; Apoptosis; Wnt signaling pathway
